Organism: Pelobacter propionicus DSM 2379, genome GCF_000015045.1 (Thermodesulfobacteriota); 12 of 12 orthologous groups of one pathway present.

- ModA, ABC-type molybdate transport system, periplasmic component (COG0725): PPRO_RS07260 (WP_011735368.1, 247 aa), PPRO_RS09740 (WP_011735838.1, 244 aa)
- ModB, ABC-type molybdate transport system, permease component (COG4149): PPRO_RS07255 (WP_011735367.1, 227 aa)
- ModC, ABC-type molybdate transport system, ATPase component (COG4148): PPRO_RS07250 (WP_011735366.1, 361 aa)
- MoaA, GTP 3',8-cyclase MoaA (COG2896; EC 4.1.99.22): PPRO_RS01465 (WP_011734252.1, 326 aa), PPRO_RS16645 (WP_011737151.1, 423 aa)
- MoaC, Molybdenum cofactor biosynthesis enzyme MoaC (COG0315; EC 4.6.1.17): PPRO_RS02635 (WP_011734481.1, 160 aa)
- MoaE, Molybdopterin synthase catalytic subunit MoaE (COG0314; EC 2.8.1.12): PPRO_RS09770 (WP_011735844.1, 131 aa)
- MoaD, Molybdopterin synthase sulfur carrier subunit MoaD (COG1977; EC 2.8.1.12): PPRO_RS04360 (WP_041532126.1, 80 aa), PPRO_RS12025 (WP_011736290.1, 105 aa)
- MobA, Molybdopterin-guanine dinucleotide biosynthesis protein A (COG0746; EC 2.7.7.77): PPRO_RS17510 (WP_011737326.1, 229 aa)
- MobB, Molybdopterin-guanine dinucleotide biosynthesis adapter protein (COG1763): PPRO_RS01470 (WP_011734253.1, 170 aa)
- ThiF, Molybdopterin biosynthesis adenylyltransferase (COG0476; EC 2.7.7.80): PPRO_RS04365 (WP_011734829.1, 273 aa), PPRO_RS20535 (WP_011733932.1, 268 aa)
- MoeA, Molybdopterin Mo-transferase (COG0303; EC 2.10.1.1): PPRO_RS02220 (WP_011734400.1, 404 aa), PPRO_RS07230 (WP_011735362.1, 652 aa), PPRO_RS07235 (WP_011735363.1, 410 aa), PPRO_RS07730 (WP_011735457.1, 340 aa)
- MoaB, Molybdopterin adenylyltransferase MoaB/MogA (COG0521; EC 2.7.7.75): PPRO_RS02640 (WP_011734482.1, 165 aa)

Pathway or system: Molybdopterin biosynthesis.
